Limonene and pinene degradation in unclassified Clostridiales 5 (metagenomic species pangenome msp_0270)
Subsystem of Gut microbiome atlas model msp_0270, a genome-scale metabolic model of unclassified Clostridiales 5 (metagenomic species pangenome msp_0270). It holds 3 reactions.
The model file names no subsystems; reactions are grouped by the subsystem or pathway that their identifiers have in BiGG, VMH, KEGG or MetaCyc, so a group may be only a fragment of its pathway.

reaction | equation | compartment | EC | gene rule | PMID
cis-2-Methyl-5-isopropylhexa-2,5-dienoyl-CoA hydro-lyase | H2O + cis-2-Methyl-5-isopropylhexa-2,5-dienoyl-CoA <-> 3-Hydroxy-2,6-dimethyl-5-methylene-heptanoyl-CoA | cytosol | 4.2.1.17 | - | -
trans-2-Methyl-5-isopropylhexa-2,5-dienoyl-CoA hydro-lyase | H2O + trans-2-Methyl-5-isopropylhexa-2,5-dienoyl-CoA <-> 3-Hydroxy-2,6-dimethyl-5-methylene-heptanoyl-CoA | cytosol | 4.2.1.17 | - | -
4-isopropenyl-7-methyloxepan-2-one lactonohydrolase | H2O + (4S,7R)-4-Isopropenyl-7-methyl-2-oxo-oxepanone -> (3S)-6-Hydroxy-3-isopropenyl-heptanoate | cytosol | 3.1.1.83 | - | -